Pathway: Homologous recombination - Anaerococcus sp. AH8042_DFU013_CI05
KEGG pathway anz03440
Organism: Anaerococcus sp. AH8042_DFU013_CI05 (Prokaryotes > Bacteria > other Bacillota > Anaerococcus)
Derived from the reference map by orthology, which does not show that the pathway is active here.
Only part of this genome's gene assignments is listed here.
Class: Genetic Information Processing > Replication and repair

Homologous recombination (HR) is essential for the accurate repair of DNA double-strand breaks (DSBs), potentially lethal lesions. HR takes place in the late S-G2 phase of the cell cycle and involves the generation of a single-stranded region of DNA, followed by strand invasion, formation of a Holliday junction, DNA synthesis using the intact strand as a template, branch migration and resolution. It is investigated that RecA/Rad51 family proteins play a central role. The breast cancer susceptibility protein Brca2 and the RecQ helicase BLM (Bloom syndrome mutated) are tumor suppressors that maintain genome integrity, at least in part, through HR.

[Genes]
- ruvC (ACKRLN_03075): crossover junction endodeoxyribonuclease RuvC [K01159; EC 3.1.21.10]
- dnaB (ACKRLN_02085): replicative DNA helicase [K02314; EC 5.6.2.3]
- dnaG (ACKRLN_04050): DNA primase [K02316; EC 2.7.7.101]
- polA (ACKRLN_05175): DNA polymerase I [K02335; EC 2.7.7.7]
- dnaN (ACKRLN_07595): DNA polymerase III subunit beta [K02338; EC 2.7.7.7]
- holA (ACKRLN_04250): DNA polymerase III subunit delta [K02340; EC 2.7.7.7]
- ACKRLN_03985: DNA polymerase III subunit delta [K02341; EC 2.7.7.7]
- dnaX (ACKRLN_02870): DNA polymerase III subunit gamma/tau [K02343; EC 2.7.7.7]
- ruvB (ACKRLN_03085): holliday junction DNA helicase RuvB [K03551; EC 5.6.2.4]
- recA (ACKRLN_05280): recombination protein RecA [K03553]
- recO (ACKRLN_06395): DNA repair protein RecO (recombination protein O) [K03584]
- recF (ACKRLN_07605): DNA replication and repair protein RecF [K03629]
- recN (ACKRLN_02560): DNA repair protein RecN (Recombination protein N) [K03631]
- recQ (ACKRLN_05800): ATP-dependent DNA helicase RecQ [K03654; EC 5.6.2.4]
- ACKRLN_05380: PolC-type DNA polymerase III [K03763; EC 2.7.7.7]
- priA (ACKRLN_03360): primosomal protein N' (replication factor Y) (superfamily II helicase) [K04066; EC 5.6.2.4]
- ACKRLN_01325: UvrD-helicase domain-containing protein [K16898; EC 5.6.2.4, 3.1.-.-]
